S-adenosyl-L-methionine biosynthesis in Thermoflavimicrobium daqui

Class: Amino-acid biosynthesis. Proteins placed by automatic annotation (unreviewed entries).

Sub-pathway: S-adenosyl-L-methionine from L-methionine
Step 1 of 1: methionine adenosyltransferase (EC 2.5.1.6). Genes: metK (DL897_09615, A0A364K595)
  L-methionine + ATP + H2O = S-adenosyl-L-methionine + phosphate + diphosphate [RHEA:21080]
